Organism: Prevotella bivia DSM 20514
Category: Metabolic
Propagated by homology from PW002072

Description:
Adenosine is first incorporated into the cytosol through either a nupG or a nupC transporter. Once in the cytosol, adenosine is degraded into adenine by reacting with a water and a adenosine nucleosidase, releasing a D-ribofuranose and a adenine. The adenine then reacts with a PRPP through a adenine phosphoribosyltransferase resulting in the release of a pyrophosphate and an AMP . The AMP in turn reacts with a water molecule through a AMP nucleosidase resulting in the release of a D-ribofuranose 5-phosphate and a adenine.

Reactions among these elements:
1. Adenosine monophosphate + Pyrophosphate <=> Adenine + Phosphoribosyl pyrophosphate; enzyme: Adenine phosphoribosyltransferase, adenine phosphoribosyltransferase
2. Adenosine + Water => β-D-ribofuranose + Adenine; enzyme: riboflavin synthase

Proteins:
riboflavin synthase; Adenine phosphoribosyltransferase

Genes in the diagram:
PrebiDRAFT_2061, PrebiDRAFT_1778, PrebiDRAFT_1604, apt, PrebiDRAFT_1571

Compounds and other labels in the diagram:
Adenine; Adenosine; Adenosine monophosphate; D-Ribose 5-phosphate; Hydrogen Ion; Magnesium; Phosphoribosyl pyrophosphate; Pyrophosphate; Water; Xanthine; β-D-ribofuranose

Pathway: Adenine and Adenosine Salvage III (PW548731)